Aminoacyl-tRNA biosynthesis in unclassified Veillonella (metagenomic species pangenome msp_1799)
Subsystem of Gut microbiome atlas model msp_1799, a genome-scale metabolic model of unclassified Veillonella (metagenomic species pangenome msp_1799). It holds 17 reactions.
The model file names no subsystems; reactions are grouped by the subsystem or pathway that their identifiers have in BiGG, VMH, KEGG or MetaCyc, so a group may be only a fragment of its pathway.

1. L-Tyrosine:tRNA(Tyr) ligase (AMP-forming), EC 6.1.1.1
   ATP + H+ + L-Tyrosine + tRNA(Tyr) → PPi + AMP + L-Tyrosyl-tRNA(Tyr)  (cytosol)

2. L-Alanine:tRNA(Ala) ligase (AMP-forming), EC 6.1.1.7
   ATP + L-Alanine + H+ + tRNA(Ala) → PPi + AMP + L-Alanyl-tRNA  (cytosol)

3. L-Arginine:tRNA(Arg) ligase (AMP-forming), EC 6.1.1.19
   ATP + L-Arginine + H+ + tRNA(Arg) → PPi + AMP + L-Arginyl-tRNA  (cytosol)

4. L-Cysteine:tRNA(Cys) ligase (AMP-forming), EC 6.1.1.16
   ATP + H+ + L-Cysteine + tRNA(Cys) → PPi + AMP + L-Cysteinyl-tRNA(Cys)  (cytosol)

5. L-Glutamine:tRNA(Gln) ligase (AMP-forming), EC 6.1.1.18
   ATP + L-Glutamine + H+ + tRNA(Gln) → PPi + AMP + Gln-tRNA(Gln)  (cytosol)

6. Glycine:tRNA(Gly) ligase (AMP-forming), EC 6.1.1.14
   ATP + Glycine + H+ + tRNA(Gly) → PPi + AMP + Glycyl-tRNA(Gly)  (cytosol)

7. L-Histidine:tRNA(His) ligase (AMP-forming), EC 6.1.1.21
   ATP + H+ + L-Histidine + tRNA(His) → PPi + AMP + L-Histidyl-tRNA(His)  (cytosol)

8. L-Isoleucine:tRNA(Ile) ligase (AMP-forming), EC 6.1.1.5
   ATP + H+ + L-Isoleucine + tRNA(Ile) → PPi + AMP + L-Isoleucyl-tRNA(Ile)  (cytosol)

9. L-Leucine:tRNA(Leu) ligase (AMP-forming), EC 6.1.1.4
   ATP + H+ + L-Leucine + tRNA(Leu) → PPi + AMP + L-Leucyl-tRNA  (cytosol)

10. L-Methionine:tRNAMet ligase (AMP-forming), EC 6.1.1.10
   ATP + L-Methionine + H+ + tRNA(Met) → PPi + AMP + L-Methionyl-tRNA  (cytosol)

11. L-Phenylalanine:tRNA(Ala) ligase (AMP-forming), EC 6.1.1.20
   ATP + L-Phenylalanine + H+ + tRNA(Phe) → PPi + AMP + L-Phenylalanyl-tRNA(Phe)  (cytosol)

12. L-Proline:tRNA(Pro) ligase (AMP-forming), EC 6.1.1.15
   ATP + H+ + L-Proline + tRNA(Pro) → PPi + AMP + L-Prolyl-tRNA(Pro)  (cytosol)

13. L-Serine:tRNA(Ser) ligase (AMP-forming), EC 6.1.1.11
   ATP + L-Serine + tRNA(Ser) → PPi + AMP + L-Seryl-tRNA(Ser)  (cytosol)

14. L-Threonine:tRNA(Thr) ligase (AMP-forming), EC 6.1.1.3
   ATP + L-Threonine + tRNA(Thr) → PPi + AMP + L-Threonyl-tRNA(Thr)  (cytosol)

15. L-Tryptophan -tRNA(Trp) ligase (AMP-forming), EC 6.1.1.2
   ATP + L-Tryptophan + H+ + tRNA(Trp) → PPi + AMP + L-Tryptophanyl-tRNA(Trp)  (cytosol)

16. L-Valine:tRNAVal ligase (AMP-forming), EC 6.1.1.9
   ATP + H+ + L-Valine + tRNA(Val) → PPi + AMP + L-Valyl-tRNA(Val)  (cytosol)

17. L-Aspartate:tRNA(Asp) ligase (AMP-forming), EC 6.1.1.12, 6.1.1.23
   ATP + L-Aspartate + H+ + tRNA(Asp) → PPi + AMP + L-Aspartyl-tRNA(Asp)  (cytosol)